Organism: Homo sapiens
Modification: phosphorylation
Evidence: text mining, prediction, high-throughput screens or automatic expansion of pathway diagrams; not curated as such by hand; the effect may be indirect

Proteins and sites reported downstream:
1. GRIN2B: Ser1116 [Sparser; PMID 24607229]
2. PTK2: Tyr576 [Sparser; PMID 15707572]

Upstream protein: KANK2
Protein name: KN motif and ankyrin repeat domain-containing protein 2